Organism: Streptomyces kaniharaensis. Proteins placed by automatic annotation (unreviewed entries).

Sub-pathway: L-leucine from 3-methyl-2-oxobutanoate
Step 1 of 4: 2-isopropylmalate synthase (EC 2.3.3.13). Genes: leuA (F7Q99_07495, A0A6N7KKV5)
  3-methyl-2-oxobutanoate + acetyl-CoA + H2O = (2S)-2-isopropylmalate + CoA + H(+) [RHEA:21524]
Step 2 of 4: 3-isopropylmalate dehydratase (EC 4.2.1.33). Genes: leuD (F7Q99_18180, A0A6N7KTL4), leuC (F7Q99_18175, A0A6N7KVX3)
  (2R,3S)-3-isopropylmalate = (2S)-2-isopropylmalate [RHEA:32287]
Step 3 of 4: 3-isopropylmalate dehydrogenase (EC 1.1.1.85). Genes: leuB (F7Q99_18075, A0A6N7KU60)
  (2R,3S)-3-isopropylmalate + NAD(+) = 4-methyl-2-oxopentanoate + CO2 + NADH [RHEA:32271]
Step 4 of 4: branched-chain-amino-acid transaminase (EC 2.6.1.42). Genes: F7Q99_18080 (A0A6N7KRI0)
  L-valine + 2-oxoglutarate = 3-methyl-2-oxobutanoate + L-glutamate [RHEA:24813]
  L-isoleucine + 2-oxoglutarate = (S)-3-methyl-2-oxopentanoate + L-glutamate [RHEA:24801]
  L-leucine + 2-oxoglutarate = 4-methyl-2-oxopentanoate + L-glutamate [RHEA:18321]

Pathway: L-leucine biosynthesis (amino-acid biosynthesis) in Streptomyces kaniharaensis.
